Pyruvate fermentation in Hafnia paralvei

Class: Fermentation. Proteins placed by automatic annotation (unreviewed entries).

Sub-pathway: formate from pyruvate
Step 1 of 1: formate C-acetyltransferase (EC 2.3.1.54). Genes: pflB (CJD50_12015, A0A2A2MCU0), pflB (CJD50_02980, A0A2A2MHL6)
  formate + acetyl-CoA = pyruvate + CoA [RHEA:11844]
